UMP biosynthesis via de novo pathway in Helicobacter equorum

Class: Pyrimidine metabolism. Proteins placed by automatic annotation (unreviewed entries).

Sub-pathway: (S)-dihydroorotate from bicarbonate
Step 1 of 3: carbamoyl-phosphate synthase (glutamine-hydrolyzing) (EC 6.3.5.5); glutaminase (EC 3.5.1.2). Genes: carA (CQA54_00810, A0A3D8IUR3)
  hydrogencarbonate + L-glutamine + 2 ATP + H2O = carbamoyl phosphate + L-glutamate + 2 ADP + phosphate + 2 H(+) [RHEA:18633]
  L-glutamine + H2O = L-glutamate + NH4(+) [RHEA:15889]
Step 1 of 3: carbamoyl-phosphate synthase (glutamine-hydrolyzing) (EC 6.3.5.5); carbamoyl-phosphate synthase (ammonia) (EC 6.3.4.16). Genes: carB (CQA54_07275, A0A3D8IMZ7)
  hydrogencarbonate + L-glutamine + 2 ATP + H2O = carbamoyl phosphate + L-glutamate + 2 ADP + phosphate + 2 H(+) [RHEA:18633]
  hydrogencarbonate + NH4(+) + 2 ATP = carbamoyl phosphate + 2 ADP + phosphate + 2 H(+) [RHEA:18029]
Step 2 of 3: aspartate carbamoyltransferase (EC 2.1.3.2). Genes: pyrB (CQA54_04785, A0A3D8IQ23)
  carbamoyl phosphate + L-aspartate = N-carbamoyl-L-aspartate + phosphate + H(+) [RHEA:20013]
Step 3 of 3: dihydroorotase (EC 3.5.2.3). Genes: pyrC (CQA54_03565, A0A3D8ISS8)
  (S)-dihydroorotate + H2O = N-carbamoyl-L-aspartate + H(+) [RHEA:24296]

Sub-pathway: orotate from (S)-dihydroorotate (quinone route)
Step 1 of 1: dihydroorotate dehydrogenase (quinone) (EC 1.3.5.2). Genes: CQA54_01580 (A0A3D8IU42)
  (S)-dihydroorotate + a quinone = orotate + a quinol [RHEA:30187]

Sub-pathway: UMP from orotate
Step 1 of 2: orotate phosphoribosyltransferase (EC 2.4.2.10). Genes: pyrE (CQA54_07670, A0A3D8ILT5)
  orotidine 5'-phosphate + diphosphate = orotate + 5-phospho-alpha-D-ribose 1-diphosphate [RHEA:10380]
Step 2 of 2: orotidine-5'-phosphate decarboxylase (EC 4.1.1.23). Genes: pyrF (CQA54_02965, A0A3D8IS31)
  orotidine 5'-phosphate + H(+) = UMP + CO2 [RHEA:11596]
